Fatty acid beta-oxidation in Sporormia fimetaria CBS 119925

Class: Lipid metabolism. Proteins placed by automatic annotation (unreviewed entries).

Member: enoyl-CoA hydratase 2 (EC 4.2.1.119); (3R)-hydroxyacyl-CoA dehydrogenase (EC 1.1.1.n12). Genes: M011DRAFT_404794 (A0A6A6V6V9)
  a (3R)-3-hydroxyacyl-CoA = a (2E)-enoyl-CoA + H2O [RHEA:26526]
  a (3R)-3-hydroxyacyl-CoA + NAD(+) = a 3-oxoacyl-CoA + NADH + H(+) [RHEA:32711]
Other members. Genes: M011DRAFT_470229 (A0A6A6V5P2)
